Glutathione biosynthesis in Fusarium circinatum

Class: Sulfur metabolism. Proteins placed by automatic annotation (unreviewed entries).

Sub-pathway: glutathione from L-cysteine and L-glutamate
Step 1 of 2: glutamate--cysteine ligase (EC 6.3.2.2). Genes: FCIRC_13597 (A0A8H5ST53)
  L-cysteine + L-glutamate + ATP = gamma-L-glutamyl-L-cysteine + ADP + phosphate + H(+) [RHEA:13285]
Step 2 of 2: glutathione synthase (EC 6.3.2.3). Genes: FCIRC_1059 (A0A8H5UPI7)
  gamma-L-glutamyl-L-cysteine + glycine + ATP = glutathione + ADP + phosphate + H(+) [RHEA:13557]

Not placed at a step:
Other members. Genes: FCIRC_9775 (A0A8H5TG35)
